Novobiocin biosynthesis - Mucilaginibacter ginsenosidivorans
KEGG pathway mgin00401
Organism: Mucilaginibacter ginsenosidivorans (Prokaryotes > Bacteria > Bacteroidota > Mucilaginibacter)
Genes are placed on KEGG's reference pathway by orthology. The organism may not use every step.
Class: Metabolism > Biosynthesis of other secondary metabolites

[Reactions]
L-Tyrosine <=> 3-(4-Hydroxyphenyl)pyruvate. L-Tyrosine + 2-Oxoglutarate <=> 3-(4-Hydroxyphenyl)pyruvate + L-Glutamate (R00734, EC 2.6.1.1, 2.6.1.9). Catalysed by aspartate aminotransferase: FRZ54_01075, FRZ54_14495, FRZ54_19070; histidinol-phosphate aminotransferase: hisC (FRZ54_13710).
